Fructose and mannose metabolism - Polistes canadensis
KEGG pathway pcf00051
Organism: Polistes canadensis (Eukaryotes > Animals > Insects > Hymenoptera)
Derived from the reference map by orthology, which does not show that the pathway is active here.
Class: Metabolism > Carbohydrate metabolism

GDP-Man biosynthesis, Man => GDP-Man (module M01015, complete in this genome)
Step 1: D-Mannose => D-Mannose 6-phosphate. ATP + D-Mannose <=> ADP + D-Mannose 6-phosphate (R01326, EC 2.7.1.1). Catalysed by hexokinase: 106783758.
Step 2: D-Mannose 6-phosphate <=> D-Mannose 1-phosphate (R01818, EC 5.4.2.8). Catalysed by phosphomannomutase: Pmm2 (106788425).
Step 3: D-Mannose 1-phosphate => GDP-mannose. GTP + D-Mannose 1-phosphate <=> Diphosphate + GDP-mannose (R00885, EC 2.7.7.13). Catalysed by mannose-1-phosphate guanylyltransferase: Gmppb (106785105).

GDP-L-Fuc biosynthesis, GDP-Man => GDP-L-Fuc (module M01016, complete in this genome)
Step 1: GDP-mannose => GDP-4-dehydro-6-deoxy-D-mannose. GDP-mannose <=> GDP-4-dehydro-6-deoxy-D-mannose + H2O (R00888, EC 4.2.1.47). Catalysed by GDPmannose 4,6-dehydratase: Gmd (106791247).
Step 2: GDP-4-dehydro-6-deoxy-D-mannose => GDP-L-fucose. GDP-L-fucose + NADP+ <=> GDP-4-dehydro-6-deoxy-D-mannose + NADPH + H+ (R05692, EC 1.1.1.271). Catalysed by GDP-L-fucose synthase: Gmer (106787816).

Further reactions
  D-Fructose 6-phosphate <=> D-Mannose 6-phosphate. D-Mannose 6-phosphate <=> D-Fructose 6-phosphate (R00772, EC 5.3.1.8). Catalysed by mannose-6-phosphate isomerase: Mpi (106788237).
  D-Fructose => D-Fructose 6-phosphate. ATP + D-Fructose <=> ADP + D-Fructose 6-phosphate (R00760, EC 2.7.1.1). Catalysed by hexokinase: 106783758.
  D-Fructose 6-phosphate => D-Fructose 1,6-bisphosphate. ATP + D-Fructose 6-phosphate <=> ADP + D-Fructose 1,6-bisphosphate (R00756, EC 2.7.1.11). Catalysed by 6-phosphofructokinase 1: Pfk (106789132).
  D-Fructose 1,6-bisphosphate => D-Fructose 6-phosphate. D-Fructose 1,6-bisphosphate + H2O <=> D-Fructose 6-phosphate + Orthophosphate (R00762, EC 3.1.3.11). Catalysed by fructose-1,6-bisphosphatase I: fbp (106785228).
  D-Fructose 1,6-bisphosphate <=> D-Glyceraldehyde 3-phosphate. D-Fructose 1,6-bisphosphate <=> Glycerone phosphate + D-Glyceraldehyde 3-phosphate (R01068, EC 4.1.2.13). Catalysed by fructose-bisphosphate aldolase, class I: 106785748.
  D-Glyceraldehyde 3-phosphate <=> Glycerone phosphate (R01015, EC 5.3.1.1). Catalysed by triosephosphate isomerase (TIM): Tpi (106791215).
  beta-D-Fructose 2,6-bisphosphate => D-Fructose 6-phosphate. beta-D-Fructose 2,6-bisphosphate + H2O <=> D-Fructose 6-phosphate + Orthophosphate (R00763, EC 3.1.3.46). Catalysed by 6-phosphofructo-2-kinase / fructose-2,6-biphosphatase 2: Pfrx (106785925).
  D-Fructose => D-Fructose 1-phosphate. ATP + D-Fructose <=> ADP + D-Fructose 1-phosphate (R00866, EC 2.7.1.3). Catalysed by ketohexokinase: 106785626.
  D-Fructose 1-phosphate <=> Glycerone phosphate + D-Glyceraldehyde (R02568, EC 4.1.2.13). Catalysed by fructose-bisphosphate aldolase, class I: 106785748.
  D-Sorbitol <=> D-Fructose. D-Sorbitol + NAD+ <=> D-Fructose + NADH + H+ (R00875, EC 1.1.1.14). Catalysed by L-iditol 2-dehydrogenase: 106784461.
  L-Fuconate => 2-Dehydro-3-deoxy-L-fuconate. L-Fuconate <=> 2-Dehydro-3-deoxy-L-fuconate + H2O (R03688, EC 4.2.1.68). Catalysed by L-fuconate dehydratase: 106788740.

Modules complete in this genome
  GDP-L-Fuc biosynthesis, GDP-Man => GDP-L-Fuc (M01016)
  GDP-Man biosynthesis, Man => GDP-Man (M01015)
  GDP-Man biosynthesis, Fru-6P => GDP-Man (M01000)
